A KEGG organism pathway
Organism: Odoribacter splanchnicus (Prokaryotes > Bacteria > Bacteroidota > Odoribacter)
The steps and any description are KEGG's general ones. This genome's genes are matched to them by orthology.

Genes
Odosp_0974: o-succinylbenzoate--CoA ligase [K01897; EC 6.2.1.3]
Odosp_0991: Long-chain-fatty-acid--CoA ligase [K01897; EC 6.2.1.3]
Odosp_1308: Long-chain-fatty-acid--CoA ligase [K01897; EC 6.2.1.3]
Odosp_1309: Long-chain-fatty-acid--CoA ligase [K01897; EC 6.2.1.3]
Odosp_2911: Long-chain-fatty-acid--CoA ligase [K01897; EC 6.2.1.3]
Odosp_2070: superoxide dismutase copper/zinc binding protein [K04565; EC 1.15.1.1]
Odosp_0700: Manganese/iron superoxide dismutase [K04564; EC 1.15.1.1]

The pathway described above: Peroxisome - Odoribacter splanchnicus
KEGG pathway osp04146
Class: Cellular Processes > Transport and catabolism
